Glycolate biosynthesis in Paracoccus aurantiacus

Class: Organic acid metabolism. Proteins placed by automatic annotation (unreviewed entries).

Sub-pathway: glycolate from 2-phosphoglycolate
Step 1 of 1: phosphoglycolate phosphatase (EC 3.1.3.18). Genes: gph (FQV27_06695, A0A5C6S5X2)
  2-phosphoglycolate + H2O = glycolate + phosphate [RHEA:14369]
